Pyridoxal 5'-phosphate salvage in Corallococcus coralloides DSM 2259

Class: Cofactor metabolism. Proteins placed by automatic annotation (unreviewed entries).

Other members. Genes: pdxH (COCOR_01192, H8MQK7)
